Protoporphyrin-IX biosynthesis in Aestuariirhabdus litorea

Class: Porphyrin-containing compound metabolism. Proteins placed by automatic annotation (unreviewed entries).

Sub-pathway: 5-aminolevulinate from L-glutamyl-tRNA(Glu)
Step 1 of 2: glutamyl-tRNA reductase (EC 1.2.1.70). Genes: hemA (D0544_00790, A0A3P3VM35)
  (S)-4-amino-5-oxopentanoate + tRNA(Glu) + NADP(+) = L-glutamyl-tRNA(Glu) + NADPH + H(+) [RHEA:12344]
Step 2 of 2: glutamate-1-semialdehyde 2,1-aminomutase (EC 5.4.3.8). Genes: hemL (D0544_00225, A0A3P3VMM1)
  (S)-4-amino-5-oxopentanoate = 5-aminolevulinate [RHEA:14265]

Sub-pathway: coproporphyrinogen-III from 5-aminolevulinate
Step 1 of 4: porphobilinogen synthase (EC 4.2.1.24). Genes: D0544_14105 (A0A3P3VKY2)
  2 5-aminolevulinate = porphobilinogen + 2 H2O + H(+) [RHEA:24064]
Step 2 of 4: hydroxymethylbilane synthase (EC 2.5.1.61). Genes: hemC (D0544_14025, A0A3P3VRT1)
  4 porphobilinogen + H2O = hydroxymethylbilane + 4 NH4(+) [RHEA:13185]
Step 3 of 4: uroporphyrinogen-III synthase (EC 4.2.1.75). Genes: D0544_14030 (A0A3P3VJS5)
  hydroxymethylbilane = uroporphyrinogen III + H2O [RHEA:18965]
Step 4 of 4: uroporphyrinogen decarboxylase (EC 4.1.1.37). Genes: hemE (D0544_15100, A0A3P3VN71)
  uroporphyrinogen III + 4 H(+) = coproporphyrinogen III + 4 CO2 [RHEA:19865]

Sub-pathway: protoporphyrinogen-IX from coproporphyrinogen-III (AdoMet route)
Step 1 of 1: coproporphyrinogen dehydrogenase (EC 1.3.98.3). Genes: hemN (D0544_04940, A0A3P3VPT4)
  coproporphyrinogen III + 2 S-adenosyl-L-methionine = protoporphyrinogen IX + 2 5'-deoxyadenosine + 2 L-methionine + 2 CO2 [RHEA:15425]

Sub-pathway: protoporphyrinogen-IX from coproporphyrinogen-III (O2 route)
Step 1 of 1: coproporphyrinogen oxidase (EC 1.3.3.3). Genes: hemF (D0544_11965, A0A3P3VLI5)
  coproporphyrinogen III + O2 + 2 H(+) = protoporphyrinogen IX + 2 CO2 + 2 H2O [RHEA:18257]

Sub-pathway: protoporphyrin-IX from protoporphyrinogen-IX
Step 1 of 1. Genes: hemJ (D0544_16705, A0A3P3VLZ9)
  protoporphyrinogen IX + 3 A = protoporphyrin IX + 3 AH2 [RHEA:62000]
Step 1 of 1: protoporphyrinogen IX dehydrogenase (quinone) (EC 1.3.5.3). Genes: hemG (D0544_04215, A0A3P3VNY5)
  protoporphyrinogen IX + 3 a ubiquinone = protoporphyrin IX + 3 a ubiquinol [RHEA:63936]
  protoporphyrinogen IX + 3 a quinone = protoporphyrin IX + 3 a quinol [RHEA:65032]
  protoporphyrinogen IX + 3 a menaquinone = protoporphyrin IX + 3 a menaquinol [RHEA:27409]
